Streptomycin biosynthesis in unclassified Fusobacterium (metagenomic species pangenome msp_1838)
Subsystem of Gut microbiome atlas model msp_1838, a genome-scale metabolic model of unclassified Fusobacterium (metagenomic species pangenome msp_1838). It holds 3 reactions.
The model file names no subsystems; reactions are grouped by the subsystem or pathway that their identifiers have in BiGG, VMH, KEGG or MetaCyc, so a group may be only a fragment of its pathway.

1. ATP:D-glucose 6-phosphotransferase, EC 2.7.1.1, 2.7.1.2
   ATP + D-Glucose => ADP + D-glucose-6-phosphate  (cytosol)

2. myo-Inositol:NAD+ 2-oxidoreductase, EC 1.1.1.18
   NADH + H+ + 2-Inosose => NAD + L-Inositol  (cytosol)

3. dTDPglucose 4,6-hydro-lyase, EC 4.2.1.46
   dTDPglucose => H2O + dTDP-4-oxo-6-deoxy-D-glucose  (cytosol)